Pyrimidine salvage in Amphritea atlantica JCM 14776

Genome GCF_024347255.1 (Gammaproteobacteria); 6 of 11 orthologous groups present.

- SsnA, Cytosine deaminase (COG0402; EC 3.5.4.1): OCU43_RS06595 (WP_091352525.1, 436 aa), OCU43_RS06620 (WP_091352540.1, 449 aa), OCU43_RS22000 (WP_091354104.1, 418 aa)
  cytosine + H2O + H(+) = uracil + NH4(+)
- Upp, Uracil phosphoribosyltransferase (COG0035; EC 2.4.2.9): OCU43_RS04290 (WP_091359944.1, 208 aa)
  UMP + diphosphate = 5-phospho-alpha-D-ribose 1-diphosphate + uracil
- PyrR, Uracil phosphoribosyltransferase (COG2065; EC 2.4.2.9): OCU43_RS21220 (WP_091360378.1, 171 aa)
  UMP + diphosphate = 5-phospho-alpha-D-ribose 1-diphosphate + uracil
- DeoA, Thymidine phosphorylase (COG0213; EC 2.4.2.4): OCU43_RS17955 (WP_091357532.1, 519 aa)
  thymidine + phosphate = 2-deoxy-alpha-D-ribose 1-phosphate + thymine
- NrdB, Ribonucleotide reductase beta subunit (COG0208; EC 1.17.4.1): OCU43_RS05645 (WP_091360788.1, 376 aa)
  a 2'-deoxyribonucleoside 5'-diphosphate + [thioredoxin]-disulfide + H2O = a ribonucleoside 5'-diphosphate + [thioredoxin]-dithiol
- NrdA, Ribonucleotide reductase alpha subunit (COG0209; EC 1.17.4.1): OCU43_RS05640 (WP_091360790.1, 754 aa)
  a 2'-deoxyribonucleoside 5'-diphosphate + [thioredoxin]-disulfide + H2O = a ribonucleoside 5'-diphosphate + [thioredoxin]-dithiol
Not found in this genome: Cdd (COG0295), Udk (COG0572), Tdk (COG1435), Udp (COG2820), URH1 (COG1957)
